Organism: Pterocles gutturalis. Proteins placed by automatic annotation (unreviewed entries).

Sub-pathway: L-asparagine from L-aspartate (L-Gln route)
Step 1 of 1: asparagine synthase (glutamine-hydrolyzing) (EC 6.3.5.4). Genes: N339_07753 (A0A093C8X2)
  L-aspartate + L-glutamine + ATP + H2O = L-asparagine + L-glutamate + AMP + diphosphate + H(+) [RHEA:12228]

Pathway: L-asparagine biosynthesis (amino-acid biosynthesis) in Pterocles gutturalis.
